Pathway: Purine metabolism - Fusobacterium ulcerans
KEGG pathway ful00230
Organism: Fusobacterium ulcerans (Prokaryotes > Bacteria > Fusobacteriota > Fusobacterium)
Derived from the reference map by orthology, which does not show that the pathway is active here.
Class: Metabolism > Nucleotide metabolism

[De novo purine biosynthesis, PRPP + glutamine => IMP (module M00048, partly present)]
Step 1: 5-Phospho-alpha-D-ribose 1-diphosphate + L-Glutamine => 5-Phosphoribosylamine. 5-Phosphoribosylamine + Diphosphate + L-Glutamate <=> L-Glutamine + 5-Phospho-alpha-D-ribose 1-diphosphate + H2O (R01072, EC 2.4.2.14). Catalysed by amidophosphoribosyltransferase: C4N20_13420.
Step 2: 5-Phosphoribosylamine => 5'-Phosphoribosylglycinamide. ATP + 5-Phosphoribosylamine + Glycine <=> ADP + Orthophosphate + 5'-Phosphoribosylglycinamide (R04144, EC 6.3.4.13). Catalysed by phosphoribosylamine---glycine ligase: C4N20_13440.
Step 3: 5'-Phosphoribosylglycinamide => 5'-Phosphoribosyl-N-formylglycinamide. 10-Formyltetrahydrofolate + 5'-Phosphoribosylglycinamide <=> Tetrahydrofolate + 5'-Phosphoribosyl-N-formylglycinamide (R04325, EC 2.1.2.2). Catalysed by phosphoribosylglycinamide formyltransferase 1: C4N20_13430.
Step 4: 5'-Phosphoribosyl-N-formylglycinamide => 2-(Formamido)-N1-(5'-phosphoribosyl)acetamidine. ATP + 5'-Phosphoribosyl-N-formylglycinamide + L-Glutamine + H2O <=> ADP + Orthophosphate + 2-(Formamido)-N1-(5'-phosphoribosyl)acetamidine + L-Glutamate (R04463, EC 6.3.5.3). Catalysed by phosphoribosylformylglycinamidine synthase: C4N20_13405.
Step 5: 2-(Formamido)-N1-(5'-phosphoribosyl)acetamidine => Aminoimidazole ribotide. ATP + 2-(Formamido)-N1-(5'-phosphoribosyl)acetamidine <=> ADP + Orthophosphate + Aminoimidazole ribotide (R04208, EC 6.3.3.1). Catalysed by phosphoribosylformylglycinamidine cyclo-ligase: C4N20_13425.
Step 6: Aminoimidazole ribotide => 5-Carboxyamino-1-(5-phospho-D-ribosyl)imidazole. Reaction R07404. No gene is listed for this step.
Step 7: 5-Carboxyamino-1-(5-phospho-D-ribosyl)imidazole <=> 1-(5-Phospho-D-ribosyl)-5-amino-4-imidazolecarboxylate (R07405, EC 5.4.99.18). Catalysed by 5-(carboxyamino)imidazole ribonucleotide mutase: purE (C4N20_13410).
Step 8: 1-(5-Phospho-D-ribosyl)-5-amino-4-imidazolecarboxylate <=> 1-(5'-Phosphoribosyl)-5-amino-4-(N-succinocarboxamide)-imidazole. ATP + 1-(5-Phospho-D-ribosyl)-5-amino-4-imidazolecarboxylate + L-Aspartate <=> ADP + Orthophosphate + 1-(5'-Phosphoribosyl)-5-amino-4-(N-succinocarboxamide)-imidazole (R04591, EC 6.3.2.6). Catalysed by phosphoribosylaminoimidazole-succinocarboxamide synthase: C4N20_11795, C4N20_13415.
Step 9: 1-(5'-Phosphoribosyl)-5-amino-4-(N-succinocarboxamide)-imidazole <=> 1-(5'-Phosphoribosyl)-5-amino-4-imidazolecarboxamide. 1-(5'-Phosphoribosyl)-5-amino-4-(N-succinocarboxamide)-imidazole <=> Fumarate + 1-(5'-Phosphoribosyl)-5-amino-4-imidazolecarboxamide (R04559, EC 4.3.2.2). Catalysed by adenylosuccinate lyase: C4N20_06985.
Step 10: 1-(5'-Phosphoribosyl)-5-amino-4-imidazolecarboxamide => 1-(5'-Phosphoribosyl)-5-formamido-4-imidazolecarboxamide. 10-Formyltetrahydrofolate + 1-(5'-Phosphoribosyl)-5-amino-4-imidazolecarboxamide <=> Tetrahydrofolate + 1-(5'-Phosphoribosyl)-5-formamido-4-imidazolecarboxamide (R04560, EC 2.1.2.3). Catalysed by phosphoribosylaminoimidazolecarboxamide formyltransferase / IMP cyclohydrolase: C4N20_13435.
Step 11: 1-(5'-Phosphoribosyl)-5-formamido-4-imidazolecarboxamide <=> IMP. IMP + H2O <=> 1-(5'-Phosphoribosyl)-5-formamido-4-imidazolecarboxamide (R01127, EC 3.5.4.10). Catalysed by phosphoribosylaminoimidazolecarboxamide formyltransferase / IMP cyclohydrolase: C4N20_13435.

[Guanine ribonucleotide biosynthesis, IMP => GDP,GTP (module M00050, partly present)]
Step 1: IMP => Xanthosine 5'-phosphate. IMP + NAD+ + H2O <=> Xanthosine 5'-phosphate + NADH + H+ (R01130, EC 1.1.1.205). Catalysed by IMP dehydrogenase: C4N20_07690.
Step 2: Xanthosine 5'-phosphate => GMP. ATP + Xanthosine 5'-phosphate + Ammonia <=> AMP + Diphosphate + GMP (R01230, EC 6.3.5.2). Catalysed by GMP synthase (glutamine-hydrolysing): C4N20_15565. Alternatively: ATP + Xanthosine 5'-phosphate + L-Glutamine + H2O <=> AMP + Diphosphate + GMP + L-Glutamate (R01231, EC 6.3.5.2). Catalysed by GMP synthase (glutamine-hydrolysing): C4N20_15565.
Step 3: GMP <=> GDP. ATP + GMP <=> ADP + GDP (R00332, EC 2.7.4.8). Catalysed by guanylate kinase: C4N20_05285.
Step 4: GDP <=> GTP. Reaction R00330. No gene is listed for this step.

[Adenine ribonucleotide degradation, AMP => Urate (module M00958, partly present)]
Step 1: AMP => IMP. Reaction R00181. No gene is listed for this step.
Step 2: IMP => Inosine. IMP + H2O <=> Inosine + Orthophosphate (R01126, EC 3.1.3.5). Catalysed by 5'-nucleotidase / UDP-sugar diphosphatase: C4N20_04065.
Step 3: From the substrate of step 1: AMP => Adenosine. AMP + H2O <=> Adenosine + Orthophosphate (R00183, EC 3.1.3.5). Catalysed by 5'-nucleotidase / UDP-sugar diphosphatase: C4N20_04065.
Step 4: Adenosine => Inosine. Adenosine + H2O <=> Inosine + Ammonia (R01560, EC 3.5.4.4). Catalysed by purine-nucleoside/S-methyl-5'-thioadenosine phosphorylase / adenosine deaminase: pgeF (C4N20_08105).
Step 5: Inosine <=> Hypoxanthine. Inosine + Orthophosphate <=> Hypoxanthine + alpha-D-Ribose 1-phosphate (R01863, EC 2.4.2.1). Catalysed by purine-nucleoside phosphorylase: deoD (C4N20_07555); purine-nucleoside/S-methyl-5'-thioadenosine phosphorylase / adenosine deaminase: pgeF.
Step 6: Hypoxanthine => Xanthine. Reaction R01768 or R01769. No gene is listed for this step.
Step 7: Xanthine => Urate. Reaction R02103 or R02107. No gene is listed for this step.

[Adenine ribonucleotide biosynthesis, IMP => ADP,ATP (module M00049, partly present)]
Step 1: IMP => N6-(1,2-Dicarboxyethyl)-AMP. GTP + IMP + L-Aspartate <=> GDP + Orthophosphate + N6-(1,2-Dicarboxyethyl)-AMP (R01135, EC 6.3.4.4). Catalysed by adenylosuccinate synthase: C4N20_09445.
Step 2: N6-(1,2-Dicarboxyethyl)-AMP => AMP. N6-(1,2-Dicarboxyethyl)-AMP <=> Fumarate + AMP (R01083, EC 4.3.2.2). Catalysed by adenylosuccinate lyase: C4N20_06985.
Step 3: AMP <=> ADP. ATP + AMP <=> 2 ADP (R00127, EC 2.7.4.3). Catalysed by adenylate kinase: C4N20_06785.
Step 4: ADP <=> ATP. Reaction R00331. No gene is listed for this step.

[Guanine ribonucleotide degradation, GMP => Urate (module M00959, partly present)]
Step 1: GMP => Guanosine. GMP + H2O <=> Guanosine + Orthophosphate (R01227, EC 3.1.3.5). Catalysed by 5'-nucleotidase / UDP-sugar diphosphatase: C4N20_04065.
Step 2: Guanosine <=> Guanine. Guanosine + Orthophosphate <=> Guanine + alpha-D-Ribose 1-phosphate (R02147, EC 2.4.2.1). Catalysed by purine-nucleoside phosphorylase: deoD; purine-nucleoside/S-methyl-5'-thioadenosine phosphorylase / adenosine deaminase: pgeF.
Step 3: Guanine => Xanthine. Reaction R01676. No gene is listed for this step.
Step 4: Xanthine => Urate. Reaction R02103 or R02107. No gene is listed for this step.

[Further reactions]
* D-Ribose 5-phosphate => 5-Phospho-alpha-D-ribose 1-diphosphate. ATP + D-Ribose 5-phosphate <=> AMP + 5-Phospho-alpha-D-ribose 1-diphosphate (R01049, EC 2.7.6.1). Catalysed by ribose-phosphate pyrophosphokinase: C4N20_09045.
* 1-(5'-Phosphoribosyl)-5-amino-4-imidazolecarboxamide <=> 5-Amino-4-imidazolecarboxyamide. 1-(5'-Phosphoribosyl)-5-amino-4-imidazolecarboxamide + Diphosphate <=> 5-Amino-4-imidazolecarboxyamide + 5-Phospho-alpha-D-ribose 1-diphosphate (R04378, EC 2.4.2.7). Catalysed by adenine phosphoribosyltransferase: C4N20_16310.
* Adenine => Hypoxanthine. Adenine + H2O <=> Hypoxanthine + Ammonia (R01244, EC 3.5.4.2). Catalysed by adenine deaminase: ade (C4N20_11030), C4N20_03830.
* Hypoxanthine => IMP. IMP + Diphosphate <=> Hypoxanthine + 5-Phospho-alpha-D-ribose 1-diphosphate (R01132, EC 2.4.2.8). Catalysed by hypoxanthine phosphoribosyltransferase: hpt (C4N20_12075).
* Adenine <=> Deoxyadenosine. Deoxyadenosine + Orthophosphate <=> Adenine + 2-Deoxy-D-ribose 1-phosphate (R02557, EC 2.4.2.1). Catalysed by purine-nucleoside phosphorylase: deoD.
* dAMP <=> dADP. ATP + dAMP <=> ADP + dADP (R01547, EC 2.7.4.3). Catalysed by adenylate kinase: C4N20_06785.
* dAMP <=> Deoxyadenosine. dAMP + H2O <=> Deoxyadenosine + Orthophosphate (R02088, EC 3.1.3.5). Catalysed by 5'-nucleotidase / UDP-sugar diphosphatase: C4N20_04065.
* Deoxyinosine <=> Hypoxanthine. Deoxyinosine + Orthophosphate <=> Hypoxanthine + 2-Deoxy-D-ribose 1-phosphate (R02748, EC 2.4.2.1). Catalysed by purine-nucleoside phosphorylase: deoD.
* AMP <=> Adenine. AMP + Diphosphate <=> Adenine + 5-Phospho-alpha-D-ribose 1-diphosphate (R00190, EC 2.4.2.7). Catalysed by adenine phosphoribosyltransferase: C4N20_16310.
* Adenosine <=> Adenine. Adenosine + Orthophosphate <=> Adenine + alpha-D-Ribose 1-phosphate (R01561, EC 2.4.2.1). Catalysed by purine-nucleoside phosphorylase: deoD; purine-nucleoside/S-methyl-5'-thioadenosine phosphorylase / adenosine deaminase: pgeF.
* Xanthine => Xanthosine 5'-phosphate. Xanthosine 5'-phosphate + Diphosphate <=> Xanthine + 5-Phospho-alpha-D-ribose 1-diphosphate (R02142, EC 2.4.2.22, 2.4.2.8). Catalysed by hypoxanthine phosphoribosyltransferase: hpt; xanthine phosphoribosyltransferase: C4N20_14800.
* Xanthosine 5'-phosphate => Xanthosine. Xanthosine 5'-phosphate + H2O <=> Xanthosine + Orthophosphate (R02719, EC 3.1.3.5). Catalysed by 5'-nucleotidase / UDP-sugar diphosphatase: C4N20_04065.
* Xanthosine <=> Xanthine. Xanthosine + Orthophosphate <=> Xanthine + alpha-D-Ribose 1-phosphate (R02297, EC 2.4.2.1). Catalysed by purine-nucleoside phosphorylase: deoD.
* Allantoate => (S)-Ureidoglycine. Allantoate + H2O <=> (S)-Ureidoglycine + Ammonia + CO2 (R02423, EC 3.5.3.9). Catalysed by allantoate deiminase: C4N20_15285.
* ADP => dADP. dADP + Thioredoxin disulfide + H2O <=> Thioredoxin + ADP (R02017, EC 1.17.4.1). Catalysed by ribonucleoside-diphosphate reductase alpha chain: C4N20_01385, C4N20_07845; ribonucleoside-diphosphate reductase beta chain: C4N20_07850.
* ATP => AMP. ATP + H2O <=> AMP + Diphosphate (R00087, EC 3.6.1.9). Catalysed by nucleoside triphosphate diphosphatase: C4N20_06255.
* ATP => dATP. ATP + Formate <=> dATP + CO2 + H2O (R11634, EC 1.1.98.6). Catalysed by ribonucleoside-triphosphate reductase (formate): nrdD (C4N20_13655).
* Guanine => GMP. GMP + Diphosphate <=> Guanine + 5-Phospho-alpha-D-ribose 1-diphosphate (R01229, EC 2.4.2.22, 2.4.2.8). Catalysed by hypoxanthine phosphoribosyltransferase: hpt; xanthine phosphoribosyltransferase: C4N20_14800.
* GDP => dGDP. dGDP + Thioredoxin disulfide + H2O <=> GDP + Thioredoxin (R02019, EC 1.17.4.1). Catalysed by ribonucleoside-diphosphate reductase alpha chain: C4N20_01385, C4N20_07845; ribonucleoside-diphosphate reductase beta chain: C4N20_07850.
* dGTP => dGMP. dGTP + H2O <=> dGMP + Diphosphate (R01855, EC 3.6.1.-). Catalysed by XTP/dITP diphosphohydrolase: C4N20_02265.
* dGMP <=> Deoxyguanosine. dGMP + H2O <=> Deoxyguanosine + Orthophosphate (R01968, EC 3.1.3.5). Catalysed by 5'-nucleotidase / UDP-sugar diphosphatase: C4N20_04065.
* dGMP <=> dGDP. ATP + dGMP <=> ADP + dGDP (R02090, EC 2.7.4.8). Catalysed by guanylate kinase: C4N20_05285.
* N6-Succino-2-amino-2'-deoxyadenylate => dZMP. N6-Succino-2-amino-2'-deoxyadenylate <=> dZMP + Fumarate (R12851, EC 4.3.2.2). Catalysed by adenylosuccinate lyase: C4N20_06985.
* dZMP => dZDP. dZMP + ATP <=> dZDP + ADP (R12852, EC 2.7.4.8). Catalysed by guanylate kinase: C4N20_05285.
* Deoxyguanosine <=> Guanine. Deoxyguanosine + Orthophosphate <=> Guanine + 2-Deoxy-D-ribose 1-phosphate (R01969, EC 2.4.2.1). Catalysed by purine-nucleoside phosphorylase: deoD.
* GTP => GMP. GTP + H2O <=> GMP + Diphosphate (R00426, EC 3.6.1.9). Catalysed by nucleoside triphosphate diphosphatase: C4N20_06255.
* GTP => Guanosine 3'-diphosphate 5'-triphosphate. ATP + GTP <=> AMP + Guanosine 3'-diphosphate 5'-triphosphate (R00429, EC 2.7.6.5). Catalysed by GTP diphosphokinase / guanosine-3',5'-bis(diphosphate) 3'-diphosphatase: C4N20_16305; GTP pyrophosphokinase: C4N20_13460.
* Guanosine 3'-diphosphate 5'-triphosphate <=> Guanosine 3',5'-bis(diphosphate). Guanosine 3'-diphosphate 5'-triphosphate + H2O <=> Guanosine 3',5'-bis(diphosphate) + Orthophosphate (R03409, EC 3.6.1.11, 3.6.1.40). Catalysed by exopolyphosphatase / guanosine-5'-triphosphate,3'-diphosphate pyrophosphatase: C4N20_10850.
* Guanosine 3',5'-bis(diphosphate) <=> GDP. Guanosine 3',5'-bis(diphosphate) + H2O <=> GDP + Diphosphate (R00336, EC 3.1.7.2). Catalysed by GTP diphosphokinase / guanosine-3',5'-bis(diphosphate) 3'-diphosphatase: C4N20_16305.
* GTP => dGTP. GTP + Formate <=> dGTP + CO2 + H2O (R11633, EC 1.1.98.6). Catalysed by ribonucleoside-triphosphate reductase (formate): nrdD.
* ITP => IMP. ITP + H2O <=> IMP + Diphosphate (R00720, EC 3.6.1.66). Catalysed by XTP/dITP diphosphohydrolase: C4N20_02265; nucleoside triphosphate diphosphatase: C4N20_06255.
* ADP-ribose => D-Ribose 5-phosphate. ADP-ribose + H2O <=> AMP + D-Ribose 5-phosphate (R01054, EC 3.6.1.13, 3.6.1.-). Catalysed by ADP-ribose diphosphatase: C4N20_12705, C4N20_05005.
* alpha-D-Ribose 1-phosphate <=> D-Ribose 5-phosphate (R01057, EC 5.4.2.2, 5.4.2.7). Catalysed by phosphoglucomutase: C4N20_10955, C4N20_11225, C4N20_00660; phosphopentomutase: C4N20_07560.
* XTP => Xanthosine 5'-phosphate. XTP + H2O <=> Xanthosine 5'-phosphate + Diphosphate (R02720, EC 3.6.1.66). Catalysed by XTP/dITP diphosphohydrolase: C4N20_02265.
* dITP => 2'-Deoxyinosine 5'-phosphate. dITP + H2O <=> 2'-Deoxyinosine 5'-phosphate + Diphosphate (R03531, EC 3.6.1.66). Catalysed by XTP/dITP diphosphohydrolase: C4N20_02265.
* 2',3'-Cyclic AMP => 3'-AMP. 2',3'-Cyclic AMP + H2O <=> 3'-AMP (R03537, EC 3.1.4.16). Catalysed by 2',3'-cyclic-nucleotide 2'-phosphodiesterase: C4N20_09420.
* 2',3'-Cyclic GMP => Guanosine 3'-phosphate. 2',3'-Cyclic GMP + H2O <=> Guanosine 3'-phosphate (R05135, EC 3.1.4.16). Catalysed by 2',3'-cyclic-nucleotide 2'-phosphodiesterase: C4N20_09420.

[Modules complete in this genome]
* PRPP biosynthesis, ribose-5P => PRPP (M00005)
